Organism: Rhodothalassium salexigens DSM 2132. Proteins placed by automatic annotation (unreviewed entries).

Sub-pathway: xanthine from guanine
Step 1 of 1: guanine deaminase (EC 3.5.4.3). Genes: EV659_108109 (A0A4R2PCU8)
  guanine + H2O + H(+) = xanthine + NH4(+) [RHEA:14665]

Pathway: guanine degradation (purine metabolism) in Rhodothalassium salexigens DSM 2132.
